L-valine biosynthesis in Collybiopsis confluens

Class: Amino-acid biosynthesis. Proteins placed by automatic annotation (unreviewed entries).

Sub-pathway: L-valine from pyruvate
Step 1 of 4: acetolactate synthase (EC 2.2.1.6). Genes: D9757_011953 (A0A8H5G3M8)
  2 pyruvate + H(+) = (2S)-2-acetolactate + CO2 [RHEA:25249]
Step 2 of 4: ketol-acid reductoisomerase (NADP(+)) (EC 1.1.1.86); ketol-acid reductoisomerase [NAD(P)(+)] (EC 1.1.1.383). Genes: D9757_001547 (A0A8H5MF45)
  (2R)-2,3-dihydroxy-3-methylbutanoate + NADP(+) = (2S)-2-acetolactate + NADPH + H(+) [RHEA:22068]
  (2R,3R)-2,3-dihydroxy-3-methylpentanoate + NADP(+) = (S)-2-ethyl-2-hydroxy-3-oxobutanoate + NADPH + H(+) [RHEA:13493]
Step 3 of 4: dihydroxy-acid dehydratase (EC 4.2.1.9). Genes: D9757_005501 (A0A8H5M9E0)
  (2R)-2,3-dihydroxy-3-methylbutanoate = 3-methyl-2-oxobutanoate + H2O [RHEA:24809]
  (2R,3R)-2,3-dihydroxy-3-methylpentanoate = (S)-3-methyl-2-oxopentanoate + H2O [RHEA:27694]

Not placed at a step:
Other members. Genes: D9757_004352 (A0A8H5MD18)
